Organism: Arachidicoccus rhizosphaerae. Proteins placed by automatic annotation (unreviewed entries).

Member: glycine hydroxymethyltransferase (EC 2.1.2.1). Genes: glyA (SAMN05192529_113106, A0A1H4A8C2)
  (6R)-5,10-methylene-5,6,7,8-tetrahydrofolate + glycine + H2O = (6S)-5,6,7,8-tetrahydrofolate + L-serine [RHEA:15481]
Member: methenyltetrahydrofolate cyclohydrolase (EC 3.5.4.9); methylenetetrahydrofolate dehydrogenase (NADP(+)) (EC 1.5.1.5). Genes: folD (SAMN05192529_10534, A0A1H3XB67)
  (6R)-5,10-methenyltetrahydrofolate + H2O = (6R)-10-formyltetrahydrofolate + H(+) [RHEA:23700]
  (6R)-5,10-methylene-5,6,7,8-tetrahydrofolate + NADP(+) = (6R)-5,10-methenyltetrahydrofolate + NADPH [RHEA:22812]
Other members. Genes: SAMN05192529_1087 (A0A1H3YD60)

Pathway: tetrahydrofolate interconversion (one-carbon metabolism) in Arachidicoccus rhizosphaerae.
